Organism: Rattus rattus
Source: Rat Genome Database Pathway Ontology annotations
Evidence codes: ISO sequence orthology

Genes annotated directly (1):
- Ifnar1 (interferon alpha and beta receptor subunit 1): ISO PMID:27999109

Pathway: type I interferon signaling pathway
Type I interferon, which includes all but one of the seven known human genes, binds to distinct receptors that activate the Jak-Stat signaling pathway.
Identifier: PW:0000895
Parent terms: is a interferon mediated signaling pathway
